Organism: Asparagus officinalis
Source: MapMan bin assignment (PLAZA 5.0)

Genes assigned to this bin (2):
- evm.TU.AsparagusV1_04.2533.V1.1
- evm.TU.AsparagusV1_10.60.V1.1

MapMan bin: Photosynthesis > photophosphorylation > photosystem II > assembly > assembly factor (PAM68)
Identifier: 1.1.1.3.14
Parent bin: Photosynthesis > photophosphorylation > photosystem II > assembly
